A KEGG organism pathway
Organism: Hungatella hathewayi (Prokaryotes > Bacteria > Clostridia > Hungatella)
Derived from the reference map by orthology, which does not show that the pathway is active here.

[Genes]
  NQ487_02460: N-acetylmuramoyl-L-alanine amidase [K01448; EC 3.5.1.28]

Name of this pathway: Cationic antimicrobial peptide (CAMP) resistance - Hungatella hathewayi
KEGG pathway hhj01503
Class: Human Diseases > Drug resistance: antimicrobial
